PI5P, PP2A and IER3 Regulate PI3K/AKT Signaling

Organism: Schizosaccharomyces pombe
Source: Reactome R-SPO-6811558; GO: regulation of phosphatidylinositol 3-kinase/protein kinase B signal transduction (GO:0051896)

Inferred computationally, by protein orthology, from the curated human pathway; names of forms and residue numbers follow that pathway's proteins.

Evidence (PubMed): 19805105, 25495341, 9211928, 19576174, 9367159, 16456541, 18753295, 19896968, 23758345, 21827948, 12422219, 17245604, 16979564, 17200115, 15464023

Parent pathway: Negative regulation of the PI3K/AKT network

Steps (the source gives no order):

Reaction 1: AKT1 dephosphorylation by PP2A-B56-beta,gamma
2 H2O + Homologues of p-T308,S473-AKT1 -> Homologues of AKT1 + 2 Pi
Location: cytosol
Catalyst: PP2A-B56-beta,gamma, protein serine/threonine phosphatase activity (EC 3.1.3.16)
Inhibited by: PI5P [plasma membrane]
Where:
  Homologues of p-T308,S473-AKT1 = any of p-T308,S473-AKT1 (sck1), p-T308,S473-AKT1 (sck2)
  p-T308,S473-AKT1 (sck1): with O-phospho-L-threonine at 308, O-phospho-L-serine at 473
  p-T308,S473-AKT1 (sck2): with O-phospho-L-threonine at 308, O-phospho-L-serine at 473
  Homologues of AKT1 = any of AKT1 (sck1), AKT1 (sck2)
  PP2A-B56-beta,gamma = complex of PP2A-subunit A, PP2A-catalytic subunit C, PPP2R5B,PPP2R5C
  PP2A-subunit A = any of paa1
  PP2A-catalytic subunit C = any of PPP2CA (ppa2), Homologues of PPP2CB
  Homologues of PPP2CB = any of PPP2CB (ppa1), PPP2CA (ppa2)
  PPP2R5B,PPP2R5C = any of Homologues of PPP2R5B, par2(1-524)
  Homologues of PPP2R5B = any of par2(1-497), par1(1-497)
  PI5P = 1-phosphatidyl-1D-myo-inositol 5-phosphate(3-)
Evidence (PubMed): 19576174, 17200115, 1325671

Reaction 2: PI4P is phosphorylated to PI(4,5)P2 by PIP5K1A-C at the plasma membrane
PI4P [plasma membrane] + ATP [cytosol] -> ADP [cytosol] + PIP2 [plasma membrane]
Catalyst: its3(1-562) [cytosol], 1-phosphatidylinositol-4-phosphate 5-kinase activity (EC 2.7.1.68)
Where:
  PI4P = 1-phosphatidyl-1D-myo-inositol 4-phosphate
  PIP2 = 1-phosphatidyl-1D-myo-inositol 4,5-bisphosphate(5-)
Evidence (PubMed): 9211928, 12422219, 16979564, 17245604, 15464023
Follows, from another pathway: PI(4,5)P2 is dephosphorylated to PI4P by SYNJ/INPP5[1] at the plasma membrane (in Synthesis of PIPs at the plasma membrane); PI is phosphorylated to PI4P by PI4K2A/B at the plasma membrane (in Synthesis of PIPs at the plasma membrane)
Leads on, in another pathway, to: PI(4,5)P2 is dephosphorylated to PI4P by SYNJ/INPP5[1] at the plasma membrane (in Synthesis of PIPs at the plasma membrane); PI(4,5)P2, PI(3,4)P2 and PI(3,4,5)P3 are dephosphorylated to PI5P, PI3P and PI(3,4)P by INPP5F at the endosome membrane (in Synthesis of PIPs at the early endosome membrane); PI(4,5)P2 is hydrolysed to I(1,4,5)P3 and DAG by cytosolic PLC[2] at the plasma membrane (in Synthesis of IP3 and IP4 in the cytosol); PI(4,5)P2 is hydrolysed to I(1,4,5)P3 and DAG by tethered PLC[1] at the plasma membrane (in Synthesis of IP3 and IP4 in the cytosol)

Reaction 3: PI5P is phosphorylated to PI(4,5)P2 by PIP4K2 dimers at the plasma membrane
PI5P [plasma membrane] + ATP [cytosol] -> ADP [cytosol] + PIP2 [plasma membrane]
Catalyst: PIP4K2 dimers [cytosol], 1-phosphatidylinositol-5-phosphate 4-kinase activity (EC 2.7.1.149)
Where:
  PIP4K2 dimers = any of PIP4K2A:PIP4K2A, PIP4K2A:PIP4K2B, PIP4K2B:PIP4K2B, PIP4K2A:PIP4K2C, PIP4K2C:PIP4K2C, PIP4K2B:PIP4K2C
  PIP4K2A:PIP4K2A = complex of 2 its3(2-406)
  PIP4K2A:PIP4K2B = complex of its3(1-416), its3(2-406)
  PIP4K2B:PIP4K2B = complex of 2 its3(1-416)
  PIP4K2A:PIP4K2C = complex of its3(2-406), its3(2-421)
  PIP4K2C:PIP4K2C = complex of 2 its3(2-421)
  PIP4K2B:PIP4K2C = complex of its3(1-416), its3(2-421)
Evidence (PubMed): 23758345, 25495341, 9367159, 18753295, 19896968
Follows, from another pathway: PI is phosphorylated to PI5P by PIP5K1A/B at the plasma membrane (in Synthesis of PIPs at the plasma membrane); PI(3,5)P2 is dephosphorylated to PI5P by SYNJ/MTMs at the plasma membrane (in Synthesis of PIPs at the plasma membrane)
Leads on, in another pathway, to: PI(4,5)P2 is dephosphorylated to PI4P by SYNJ/INPP5[1] at the plasma membrane (in Synthesis of PIPs at the plasma membrane); PI(4,5)P2, PI(3,4)P2 and PI(3,4,5)P3 are dephosphorylated to PI5P, PI3P and PI(3,4)P by INPP5F at the endosome membrane (in Synthesis of PIPs at the early endosome membrane); PI(4,5)P2 is hydrolysed to I(1,4,5)P3 and DAG by cytosolic PLC[2] at the plasma membrane (in Synthesis of IP3 and IP4 in the cytosol); PI(4,5)P2 is hydrolysed to I(1,4,5)P3 and DAG by tethered PLC[1] at the plasma membrane (in Synthesis of IP3 and IP4 in the cytosol)

Members (8): its3, paa1, par1, par2, ppa1, ppa2, sck1, sck2